Oxidative phosphorylation in Paenibacillus xylanivorans

Class: Energy metabolism. Proteins placed by automatic annotation (unreviewed entries).

Member: cytochrome-c oxidase (EC 7.1.1.9). Genes: AMS66_04825 (A0A0M9BRK4)
  4 Fe(II)-[cytochrome c] + O2 + 8 H(+)(in) = 4 Fe(III)-[cytochrome c] + 2 H2O + 4 H(+)(out) [RHEA:11436]
